Folate transport and metabolism - Mesoplasma melaleucae
KEGG pathway eml04981
Organism: Mesoplasma melaleucae (Prokaryotes > Bacteria > Mycoplasmatota > Mesoplasma)
The steps and any description are KEGG's general ones. This genome's genes are matched to them by orthology.
Only part of this genome's gene assignments is listed here.
Class: Organismal Systems > Digestive system

## Genes
- dfrA (EMELA_v1c05330): dihydrofolate reductase [K00287; EC 1.5.1.3]
- thyA (EMELA_v1c05720): thymidylate synthase [K00560; EC 2.1.1.45]
- glyA (EMELA_v1c01300): serine hydroxymethyltransferase [K00600; EC 2.1.2.1]
- EMELA_v1c02740: 5-formyltetrahydrofolate cyclo-ligase [K01934; EC 6.3.3.2]
